Pathway: Atrazine degradation - Mesorhizobium jarvisii
KEGG pathway mjr00791
Organism: Mesorhizobium jarvisii (Prokaryotes > Bacteria > Alphaproteobacteria > Mesorhizobium)
The steps and any description are KEGG's general ones. This genome's genes are matched to them by orthology.
Class: Metabolism > Xenobiotics biodegradation and metabolism

[Reactions]
* Urea => CO2. Urea + H2O <=> CO2 + 2 Ammonia (R00131, EC 3.5.1.5). Catalysed by urease subunit alpha: ureC (EB229_02750); urease subunit beta: EB229_02735; urease subunit gamma: EB229_02720.
* Urea => HCO3-. Urea + 2 H2O <=> HCO3- + 2 Ammonia (R13420, EC 3.5.1.5). Catalysed by urease subunit alpha: ureC; urease subunit beta: EB229_02735; urease subunit gamma: EB229_02720.
* Biuret => Urea-1-carboxylate. Biuret + H2O <=> Urea-1-carboxylate + Ammonia (R05563, EC 3.5.1.84). Catalysed by biuret amidohydrolase: EB229_05730.
